Oxalate degradation in Paraburkholderia largidicola

Class: Metabolic intermediate degradation. Proteins placed by automatic annotation (unreviewed entries).

Sub-pathway: CO(2) and formate from oxalate
Step 1 of 2: formyl-CoA transferase (EC 2.8.3.16). Genes: frc_1 (PPGU16_54730, A0A7I8BUB7), frc_2 (PPGU16_54770, A0A7I8BWY7)
  formyl-CoA + oxalate = oxalyl-CoA + formate [RHEA:16545]
